Menaquinone biosynthesis in Aeromicrobium endophyticum

Class: Quinol/quinone metabolism. Proteins placed by automatic annotation (unreviewed entries).

Sub-pathway: menaquinol from 1,4-dihydroxy-2-naphthoate
Step 1 of 2: 1,4-dihydroxy-2-naphthoate polyprenyltransferase (EC 2.5.1.74). Genes: menA (DX116_02510, A0A371P994)
  an all-trans-polyprenyl diphosphate + 1,4-dihydroxy-2-naphthoate + H(+) = a 2-demethylmenaquinol + CO2 + diphosphate [RHEA:26478]
Step 2 of 2: demethylmenaquinone methyltransferase (EC 2.1.1.163). Genes: menG (DX116_02435, A0A371P9A8)
  a 2-demethylmenaquinol + S-adenosyl-L-methionine = a menaquinol + S-adenosyl-L-homocysteine + H(+) [RHEA:42640]

Not placed at a step:
Member: o-succinylbenzoate synthase (EC 4.2.1.113). Genes: menC (DX116_02490, A0A371P9B8)
  (1R,6R)-6-hydroxy-2-succinyl-cyclohexa-2,4-diene-1-carboxylate = 2-succinylbenzoate + H2O [RHEA:10196]
Member: 2-succinyl-5-enolpyruvyl-6-hydroxy-3-cyclohexene-1-carboxylic-acid synthase (EC 2.2.1.9). Genes: menD (DX116_02485, A0A371PAG3)
  isochorismate + 2-oxoglutarate + H(+) = 5-enolpyruvoyl-6-hydroxy-2-succinyl-cyclohex-3-ene-1-carboxylate + CO2 [RHEA:25593]
Member: 1,4-dihydroxy-2-naphthoyl-CoA synthase (EC 4.1.3.36). Genes: menB (DX116_04875, A0A371PAG6)
  2-succinylbenzoyl-CoA + H(+) = 1,4-dihydroxy-2-naphthoyl-CoA + H2O [RHEA:26562]
Other members. Genes: menC (DX116_15670, A0A371P3N4), menC (DX116_08860, A0A371PCI6)
